IMP biosynthesis via de novo pathway in Furfurilactobacillus siliginis

Class: Purine metabolism. Proteins placed by automatic annotation (unreviewed entries).

Sub-pathway: 5-amino-1-(5-phospho-D-ribosyl)imidazole-4-carboxamide from 5-amino-1-(5-phospho-D-ribosyl)imidazole-4-carboxylate
Step 2 of 2: adenylosuccinate lyase (EC 4.3.2.2). Genes: IV55_GL001057 (A0A0R2KUZ8)
  N(6)-(1,2-dicarboxyethyl)-AMP = fumarate + AMP [RHEA:16853]
  (2S)-2-[5-amino-1-(5-phospho-beta-D-ribosyl)imidazole-4-carboxamido]succinate = 5-amino-1-(5-phospho-beta-D-ribosyl)imidazole-4-carboxamide + fumarate [RHEA:23920]
